Organism: Gallus gallus

Inferred computationally, by protein orthology, from the curated human pathway; names of forms and residue numbers follow that pathway's proteins.

Steps (the source gives no order):

Step 1. SLCOs, SLC16A2 transport T3,T4 from extracellular region to cytosol
T3,T4 [extracellular region] => T3,T4 [cytosol]
Catalyst: SLCOs, SLC16A2 dimer [plasma membrane], thyroid hormone transmembrane transporter activity
Where:
  T3,T4 = any of T3, T4
  T3 = 3,3',5-triiodo-L-thyronine zwitterion
  T4 = L-thyroxine zwitterion
  SLCOs, SLC16A2 dimer = any of SLCO1B3(1-691), SLCO1C1, SLCO4A1, SLC16A2 dimer
  SLC16A2 dimer = complex of 2 SLC16A2
Evidence (PubMed): 11316767, 12351693, 10601278, 30343886, 25527620, 10358072, 19797118

Step 2. Transport (influx) of glycocholate and taurocholate by OATP-C
GCCA, TCCA [extracellular region] => GCCA, TCCA [cytosol]
Catalyst: SLCO1B3(1-691) [plasma membrane], bile acid transmembrane transporter activity
Where:
  GCCA, TCCA = any of GCCA, TCCA
  GCCA = glycocholate
  TCCA = taurocholate
Evidence (PubMed): 14699511, 10601278, 12663868, 11159893, 10358072
Follows, from another pathway: Efflux of bile salts from enterocytes to portal system by MRP3
Leads on, in another pathway, to: ABCB11 transports bile salts from cytosol to extracellular region

Step 3. SLCO1A2 transports
bile salts and acids [extracellular region] => bile salts and acids [cytosol]
Catalyst: SLCO1A2 [plasma membrane], bile acid transmembrane transporter activity
Where:
  bile salts and acids = any of CCA, GCCA, TCCA, CDCA, GCDCA, TCDCA
  CCA = cholate
  CDCA = chenodeoxycholate
  GCDCA = glycochenodeoxycholate
  TCDCA = taurochenodeoxycholate
Evidence (PubMed): 7557095, 14699511, 12663868
Follows, from another pathway: Efflux of bile salts from enterocytes to portal system by MRP3
Leads on, in another pathway, to: ABCB11 transports bile salts from cytosol to extracellular region; Cytosolic cholate and chenodeoxycholate are conjugated with Coenzyme A (SLC27A5 BACS)

Step 4. PGT transports prostaglandins
PGT substrates [extracellular region] => PGT substrates [cytosol]
Catalyst: SLCO2A1 [plasma membrane], prostaglandin transmembrane transporter activity
Where:
  PGT substrates = any of PGD2, PGE1, PGE2, PGF2a
  PGD2 = prostaglandin D2(1-)
  PGE1 = prostaglandin E1
  PGE2 = prostaglandin E2(1-)
  PGF2a = prostaglandin F2alpha(1-)
Evidence (PubMed): 8787677

Step 5. SLCO4C1 mediates the transport of digoxin
DIGX [extracellular region] => DIGX [cytosol]
Catalyst: SLCO4C1 [plasma membrane], secondary active transmembrane transporter activity
Where:
  DIGX = digoxin
Evidence (PubMed): 14993604

Step 6. SLCO1B3 transports ALB:(GCCA, TCCA) from extracellular region to cytosol
GCCA, TCCA [extracellular region] => GCCA, TCCA [cytosol]
Catalyst: SLCO1B3(1-702) [plasma membrane], bile acid transmembrane transporter activity
Evidence (PubMed): 14699511, 12663868, 11159893
Follows, from another pathway: Efflux of bile salts from enterocytes to portal system by MRP3
Leads on, in another pathway, to: ABCB11 transports bile salts from cytosol to extracellular region

Step 7. SLCO3A1 isoform 1 has a broad substrate specificity
SLCO3A1 substrates [extracellular region] => SLCO3A1 substrates [cytosol]
Catalyst: SLCO3A1-1 [plasma membrane], secondary active transmembrane transporter activity
Where:
  SLCO3A1 substrates = any of PGE1, PGE2, T4, OXT
Evidence (PubMed): 16971491

Step 8. SLCO2B1 has a narrow substrate specificity
SLCO2B1 substrates [extracellular region] => SLCO2B1 substrates [cytosol]
Catalyst: SLCO2B1 [plasma membrane], secondary active transmembrane transporter activity
Where:
  SLCO2B1 substrates = any of E1S, BSP, DHEA-SO4
  E1S = estrone 3-sulfate(1-)
  BSP = bromosulfophthalein
  DHEA-SO4 = dehydroepiandrosterone sulfate(1-)
Evidence (PubMed): 11159893

Step 9. SLCO1B1 transports T3,T4 from extracellular region to cytosol
T3,T4 [extracellular region] => T3,T4 [cytosol]
Catalyst: SLCO1B3(1-691) [plasma membrane], thyroid hormone transmembrane transporter activity
Evidence (PubMed): 11316767, 10601278, 10358072

Participating genes (10): OXT, SLC16A2, SLCO1A2, SLCO1B3, SLCO1C1, SLCO2A1, SLCO2B1, SLCO3A1, SLCO4A1, SLCO4C1

These steps make up the pathway: Transport of organic anions
Reactome R-GGA-879518; GO: sodium-independent organic anion transport (GO:0043252)

Parent pathway: SLC-mediated transport of organic anions

Evidence (PubMed): 14579113